Organism: Thiomonas bhubaneswarensis. Proteins placed by automatic annotation (unreviewed entries).

Member: phosphogluconate dehydratase (EC 4.2.1.12). Genes: edd (Ga0061069_101525, A0A0K6HTF2)
  6-phospho-D-gluconate = 2-dehydro-3-deoxy-6-phospho-D-gluconate + H2O [RHEA:17277]

Pathway: Entner-Doudoroff pathway (carbohydrate metabolism) in Thiomonas bhubaneswarensis.
